EMBL GEMs Angelakisella massiliensis Marseille P3217: Valine, leucine, and isoleucine metabolism
Organism: Angelakisella massiliensis Marseille P3217
5 reactions and 2 genes.
The model file names no subsystems; reactions are grouped by the subsystem or pathway that their identifiers have in BiGG, VMH, KEGG or MetaCyc, so a group may be only a fragment of its pathway.

1. Isoleucine transaminase, EC 2.6.1.42
   2-Oxoglutarate + L-Isoleucine <=> (S)-3-Methyl-2-oxopentanoate + L-Glutamate  (cytosol)
   Genes: WP_071434384.1

2. Leucine transaminase, EC 2.6.1.67
   2-Oxoglutarate + L-Leucine <=> 4-Methyl-2-oxopentanoate + L-Glutamate  (cytosol)
   Genes: WP_071434384.1

3. Valine transaminase, EC 2.6.1.6
   2-Oxoglutarate + L-Valine <=> 3-Methyl-2-oxobutanoate + L-Glutamate  (cytosol)
   Genes: WP_071434384.1

4. Valine dehydrogenase, EC 1.4.1.23, 1.4.1.9
   H2O + NAD+ + L-Valine <=> 3-Methyl-2-oxobutanoate + H+ + NADH + Ammonium  (cytosol)

5. L-threonine deaminase, EC 4.3.1.19
   L-Threonine => 2-Oxobutanoate + Ammonium  (cytosol)
   Genes: WP_071430253.1